Organism: Trochodendron aralioides
Source: MapMan bin assignment (PLAZA 5.0)

Genes assigned to this bin (1):
- TAR629G2299

MapMan bin: Cell wall organisation > callose > regulatory beta-1,3 glucanase (BG_ppap)
Identifier: 21.7.3
Parent bin: Cell wall organisation > callose
